Lipid metabolism > glycerolipid biosynthesis > phosphatidylethanolamine > mitochondrial phosphatidylserine decarboxylation pathway > membrane juxtaposition-dependent route
Malus domestica, MapMan bin assignment (PLAZA 5.0)

Identifier: 5.2.4.3.2
Parent bin: Lipid metabolism > glycerolipid biosynthesis > phosphatidylethanolamine > mitochondrial phosphatidylserine decarboxylation pathway
Child terms with annotated genes: Lipid metabolism > glycerolipid biosynthesis > phosphatidylethanolamine > mitochondrial phosphatidylserine decarboxylation pathway > membrane juxtaposition-dependent route > MICOS complex (6)

Lipid metabolism > glycerolipid biosynthesis > phosphatidylethanolamine > mitochondrial phosphatidylserine decarboxylation pathway > membrane juxtaposition-dependent route > MICOS complex (6):
- MD01G1023900
- MD03G1163400
- MD08G1217900
- MD15G1329400
- MD15G1405800
- MD17G1233400
